AGORA2 Lachnospiraceae nov ERR2221212: Valine, leucine, and isoleucine metabolism
Organism: Lachnospiraceae nov ERR2221212
25 reactions and 26 genes.
Reactions are grouped by the subsystem they have in other AGORA2 strains.

- (R)-2,3-Dihydroxy-3-methylpentanoate + NADP+ <-> (R)-3-Hydroxy-3-methyl-2-oxopentanoate + H+ + NADPH in the cytoplasm. (R)-2,3-Dihydroxy-3-methylpentanoate:NADP+ oxidoreductase (EC 1.1.1.86), encoded by ERR2221212.contigs.RAST.CDS.5214.
- (S)-2-Aceto-2-hydroxybutanoate <-> (R)-3-Hydroxy-3-methyl-2-oxopentanoate in the cytoplasm. (S)-2-Aceto-2-hydroxybutanoate isomerase (EC 1.1.1.86, 5.4.99.3), encoded by ERR2221212.contigs.RAST.CDS.5214.
- 2 isobutyryl-CoA(4-) + O2 -> 2 2-Methylprop-2-enoyl-CoA + 2 H2O in the cytoplasm. acyl-CoA dehydrogenase (Isobutiryl-CoA) (EC 1.3.8.1), encoded by ERR2221212.contigs.RAST.CDS.3286 or ERR2221212.contigs.RAST.CDS.5325 or ERR2221212.contigs.RAST.CDS.3288.
- (R)-2,3-Dihydroxy-3-methylbutanoate -> 3-methyl-2-oxobutanoate + H2O in the cytoplasm. dihydroxy-acid dehydratase (2,3-dihydroxy-3-methylbutanoate) (EC 4.2.1.9), encoded by ERR2221212.contigs.RAST.CDS.4652 or ERR2221212.contigs.RAST.CDS.1694 or ERR2221212.contigs.RAST.CDS.4796 or ERR2221212.contigs.RAST.CDS.674 or ERR2221212.contigs.RAST.CDS.1050 or ERR2221212.contigs.RAST.CDS.4651.
- 3-Carboxy-3-hydroxy-4-methylpentanoate + CoA + H+ <-> 3-methyl-2-oxobutanoate + Acetyl-CoA + H2O in the cytoplasm. 3-methyl-2-oxobutanoate synthase (EC 2.3.3.13, 4.1.3.12), encoded by ERR2221212.contigs.RAST.CDS.2560.
- 2-Oxoglutarate + L-valine <-> 3-methyl-2-oxobutanoate + L-glutamate in the cytoplasm. Valine Transaminase (EC 2.6.1.42, 2.6.1.6), encoded by ERR2221212.contigs.RAST.CDS.2951.
- 2-Oxoglutarate + L-isoleucine <-> 3-methyl-2-oxopentanoate + L-glutamate in the cytoplasm. Isoleucine Transaminase (EC 2.6.1.42), encoded by ERR2221212.contigs.RAST.CDS.2951.
- 3-methyl-2-oxopentanoate + CoA + NAD+ -> 2-methylbutanoyl-CoA(4-) + CO2 + NADH in the cytoplasm. 2-oxoisovalerate dehydrogenase (acylating; 3-methyl-2-oxopentanoate) (EC 1.2.1.25), no gene assigned.
- 2 2-methylbutanoyl-CoA(4-) + O2 -> 2 2-methylcrotonoyl-CoA(4-) + 2 H2O in the cytoplasm. (S)-2-methylbutanoyl-CoA:oxygen 2,3-oxidoreductase (EC 1.3.8.1), encoded by ERR2221212.contigs.RAST.CDS.3286 or ERR2221212.contigs.RAST.CDS.5325 or ERR2221212.contigs.RAST.CDS.3288.
- 2-Oxoglutarate + L-leucine <-> 4-methyl-2-oxopentanoate + L-glutamate in the cytoplasm. Leucine Transaminase (EC 2.6.1.42, 2.6.1.6, 2.6.1.67), encoded by ERR2221212.contigs.RAST.CDS.2951.
- 4-methyl-2-oxopentanoate + CoA + NAD+ <-> CO2 + Isovaleryl-CoA + NADH in the cytoplasm. 2-oxoisovalerate dehydrogenase (acylating; 4-methyl-2-oxopentaoate) (EC 1.2.1.25), no gene assigned.
- (R)-2,3-Dihydroxy-3-methylpentanoate -> 3-methyl-2-oxopentanoate + H2O in the cytoplasm. Dihydroxy-acid dehydratase (2,3-dihydroxy-3-methylpentanoate) (EC 4.2.1.9), encoded by ERR2221212.contigs.RAST.CDS.674 or ERR2221212.contigs.RAST.CDS.4652 or ERR2221212.contigs.RAST.CDS.1694 or ERR2221212.contigs.RAST.CDS.4796 or ERR2221212.contigs.RAST.CDS.4651 or ERR2221212.contigs.RAST.CDS.1050.
- 3-hydroxy-2-methylpropanoate + NAD+ -> 2-methyl-3-oxopropanoate + H+ + NADH in the cytoplasm. 3 hydroxyisobutyrate dehydrogenase (EC 1.1.1.31), encoded by ERR2221212.contigs.RAST.CDS.5326.
- 3-Carboxy-2-hydroxy-4-methylpentanoate + NAD+ <-> 3-Carboxy-4-methyl-2-oxopentanoate + H+ + NADH in the cytoplasm. 3-isopropylmalate dehydrogenase (EC 1.1.1.85), encoded by ERR2221212.contigs.RAST.CDS.1693.
- 3-Carboxy-2-hydroxy-4-methylpentanoate <-> 2-Isopropylmaleate + H2O in the cytoplasm. 3-isopropylmalate dehydratase (EC 4.2.1.33), encoded by ERR2221212.contigs.RAST.CDS.5211 or ERR2221212.contigs.RAST.CDS.5212 or (ERR2221212.contigs.RAST.CDS.5211 and ERR2221212.contigs.RAST.CDS.5212).
- 2-Isopropylmaleate + H2O <-> 3-Carboxy-3-hydroxy-4-methylpentanoate in the cytoplasm. 2-isopropylmalate hydratase (EC 4.2.1.33), encoded by ERR2221212.contigs.RAST.CDS.5211 or ERR2221212.contigs.RAST.CDS.5212 or (ERR2221212.contigs.RAST.CDS.5211 and ERR2221212.contigs.RAST.CDS.5212).
- (R)-2,3-Dihydroxy-3-methylbutanoate + NADP+ <-> (S)-2-Acetolactate + H+ + NADPH in the cytoplasm. ketol-acid reductoisomerase (2,3-dihydroxy-3-methylbutanoate) (EC 1.1.1.86), encoded by ERR2221212.contigs.RAST.CDS.5214.
- (S)-2-Acetolactate + Thiamine diphosphate <-> Hydroxy ethyl Thiamin diphosphate + Pyruvate in the cytoplasm. 2-Acetolactate pyruvate-lyase (carboxylating) (EC 2.2.1.6), encoded by ERR2221212.contigs.RAST.CDS.1695 and ERR2221212.contigs.RAST.CDS.5215.
- 2-Oxobutanoate + Hydroxy ethyl Thiamin diphosphate <-> (S)-2-Aceto-2-hydroxybutanoate + Thiamine diphosphate in the cytoplasm. (S)-2-Aceto-2-hydroxybutanoate pyruvate-lyase (carboxylating) (EC 2.2.1.6), encoded by ERR2221212.contigs.RAST.CDS.1695 and ERR2221212.contigs.RAST.CDS.5215.
- H+ + Pyruvate + Thiamine diphosphate -> CO2 + Hydroxy ethyl Thiamin diphosphate in the cytoplasm. pyruvatethiamin diphosphate acetaldehydetransferase (EC 2.2.1.6), encoded by ERR2221212.contigs.RAST.CDS.5215 and ERR2221212.contigs.RAST.CDS.1695.
- (S)-2-Acetolactate <-> 2-Oxo-3-hydroxyisovalerate in the cytoplasm. (S)-2-Acetolactate isomerase (EC 5.4.99.3, 1.1.1.86), encoded by ERR2221212.contigs.RAST.CDS.5214.
- (R)-2,3-Dihydroxy-3-methylbutanoate + NADP+ <-> 2-Oxo-3-hydroxyisovalerate + H+ + NADPH in the cytoplasm. ketol-acid reductoisomerase (2,3-dihydroxy-3-methylbutanoate) (EC 1.1.1.86), encoded by ERR2221212.contigs.RAST.CDS.5214.
- 2-methylacetoacetyl-CoA(4-) + CoA -> Acetyl-CoA + Propanoyl-CoA in the cytoplasm. 2-Methylacetyl-CoA thiolase (EC 2.3.1.16), encoded by ERR2221212.contigs.RAST.CDS.1352 or ERR2221212.contigs.RAST.CDS.6767 or ERR2221212.contigs.RAST.CDS.6768 or ERR2221212.contigs.RAST.CDS.216 or ERR2221212.contigs.RAST.CDS.5328.
- 3-methylbut-2-enoyl-CoA(4-) + ATP + Bicarbonate <-> trans-3-methylglutaconyl-CoA(5-) + ADP + H+ + phosphate in the cytoplasm. Methylcrotonyl-CoA carboxylase (EC 6.4.1.4), encoded by ERR2221212.contigs.RAST.CDS.2102.
- CoA + NAD+ + Propanal -> H+ + NADH + Propanoyl-CoA in the cytoplasm. methylmalonate-semialdehyde dehydrogenase (propanol) (EC 1.2.1.27), encoded by ERR2221212.contigs.RAST.CDS.6879 or ERR2221212.contigs.RAST.CDS.6884.

Genes: ERR2221212.contigs.RAST.CDS.5214, ERR2221212.contigs.RAST.CDS.2560, ERR2221212.contigs.RAST.CDS.1695, ERR2221212.contigs.RAST.CDS.5215, ERR2221212.contigs.RAST.CDS.3286, ERR2221212.contigs.RAST.CDS.5325, ERR2221212.contigs.RAST.CDS.3288, ERR2221212.contigs.RAST.CDS.4652, ERR2221212.contigs.RAST.CDS.1694, ERR2221212.contigs.RAST.CDS.4796, ERR2221212.contigs.RAST.CDS.674, ERR2221212.contigs.RAST.CDS.1050, ERR2221212.contigs.RAST.CDS.4651, ERR2221212.contigs.RAST.CDS.5326, ERR2221212.contigs.RAST.CDS.2951, ERR2221212.contigs.RAST.CDS.1693, ERR2221212.contigs.RAST.CDS.5211, ERR2221212.contigs.RAST.CDS.5212, ERR2221212.contigs.RAST.CDS.1352, ERR2221212.contigs.RAST.CDS.6767, ERR2221212.contigs.RAST.CDS.6768, ERR2221212.contigs.RAST.CDS.216, ERR2221212.contigs.RAST.CDS.5328, ERR2221212.contigs.RAST.CDS.2102, ERR2221212.contigs.RAST.CDS.6879, ERR2221212.contigs.RAST.CDS.6884